EMBL GEMs Rhodococcus zopfii NBRC 100606 JCM 9919: Citric Acid Cycle
Organism: Rhodococcus zopfii NBRC 100606 JCM 9919
16 reactions and 25 genes.
The model file names no subsystems; reactions are grouped by the subsystem or pathway that their identifiers have in BiGG, VMH, KEGG or MetaCyc, so a group may be only a fragment of its pathway.

reaction | equation | compartment | EC | gene rule | PMID
Oxoglutarate dehydrogenase (dihydrolipoamide S-succinyltransferase) | Coenzyme A + S Succinyldihydrolipoamide → Succinyl-CoA + Dihydrolipoamide | cytosol | 2.3.1.61 | WP_072813092.1 or WP_072814914.1 | -
Succinyl-CoA synthetase (ADP-forming) | ATP + Coenzyme A + Succinate ⇌ ADP + Phosphate + Succinyl-CoA | cytosol | 6.2.1.5 | WP_072810524.1 and WP_072810525.1 | -
Fumarate reductase | 2-Demethylmenaquinol 8 + Fumarate → 2-Demethylmenaquinone 8 + Succinate | cytosol | 1.3.99.1 | (WP_072813017.1 and WP_072814243.1 and WP_072814244.1 and WP_072814245.1) or (WP_072813019.1 and WP_072814243.1 and WP_072814244.1 and WP_072814245.1) or (WP_072814243.1 and WP_072814244.1 and WP_072814245.1 and WP_072814246.1) | -
Fumarase | Fumarate + H2O ⇌ L-Malate | cytosol | 4.2.1.2 | WP_072809852.1 or WP_072812300.1 | -
Malate dehydrogenase | L-Malate + Nicotinamide adenine dinucleotide ⇌ H+ + Nicotinamide adenine dinucleotide - reduced + Oxaloacetate | cytosol | 1.1.1.37 | WP_072814749.1 | -
Citrate synthase | Acetyl-CoA + H2O + Oxaloacetate → Citrate + Coenzyme A + H+ | cytosol | 2.3.3.3 | WP_072810363.1 or WP_072810368.1 or WP_072810626.1 or WP_072815583.1 | -
Aconitase | Citrate ⇌ Isocitrate | cytosol | 4.2.1.3 | WP_072808492.1 or WP_083583930.1 | -
Aconitase (half-reaction B, Isocitrate hydro-lyase) | Cis-Aconitate + H2O ⇌ Isocitrate | cytosol | 4.2.1.3 | WP_072814807.1 or WP_083583930.1 | -
Isocitrate dehydrogenase (NADP) | Isocitrate + Nicotinamide adenine dinucleotide phosphate ⇌ 2-Oxoglutarate + CO2 + Nicotinamide adenine dinucleotide phosphate - reduced | cytosol | 1.1.1.42 | WP_072814333.1 | -
2 oxoglutarate decarboxylase | 2-Oxoglutarate + H+ → CO2 + Succinic semialdehyde | cytosol | 4.1.1.71 | WP_072809976.1 | -
Aconitase (half-reaction A, Citrate hydro-lyase) | Citrate ⇌ Cis-Aconitate + H2O | cytosol | 4.2.1.3 | WP_072814807.1 or WP_083583930.1 | -
Citrate lyase | Citrate → Acetate + Oxaloacetate | cytosol | 4.1.3.6 | WP_072814076.1 | -
Malate dehydrogenase (ubiquinone 8 as acceptor) | L-Malate + Ubiquinone-8 → Oxaloacetate + Ubiquinol-8 | cytosol | - | WP_072808972.1 or WP_072810881.1 | -
Malate dehydrogenase (menaquinone 8 as acceptor) | L-Malate + Menaquinone 8 → Menaquinol 8 + Oxaloacetate | cytosol | - | WP_072808972.1 or WP_072810881.1 | -
Fumarate reductase | Fumarate + Menaquinol 8 → Menaquinone 8 + Succinate | cytosol | - | (WP_072813017.1 and WP_072814243.1 and WP_072814244.1 and WP_072814245.1) or (WP_072813019.1 and WP_072814243.1 and WP_072814244.1 and WP_072814245.1) or (WP_072814243.1 and WP_072814244.1 and WP_072814245.1 and WP_072814246.1) | -
Succinate dehydrogenase | Flavin adenine dinucleotide reduced + Fumarate → Flavin adenine dinucleotide oxidized + Succinate | cytosol | 1.3.5.1 | (WP_072813017.1 and WP_072814243.1 and WP_072814244.1 and WP_072814245.1) or (WP_072813019.1 and WP_072814243.1 and WP_072814244.1 and WP_072814245.1) or (WP_072814243.1 and WP_072814244.1 and WP_072814245.1 and WP_072814246.1) | -